# Streptomycin biosynthesis - Parageobacillus sp. KH3-4
KEGG pathway parg00521
Organism: Parageobacillus sp. KH3-4 (Prokaryotes > Bacteria > Bacilli > Parageobacillus)
Genes are placed on KEGG's reference pathway by orthology. The organism may not use every step.
Class: Metabolism > Biosynthesis of other secondary metabolites

## Reactions
* D-Glucose 1-phosphate <=> D-Glucose 6-phosphate (R08639, EC 5.4.2.2). Catalysed by phosphoglucomutase: pgcA (PspKH34_31790); phosphomannomutase / phosphoglucomutase: PspKH34_19220.
* 1D-myo-Inositol 3-phosphate => myo-Inositol. 1D-myo-Inositol 3-phosphate + H2O <=> myo-Inositol + Orthophosphate (R01187, EC 3.1.3.25). Catalysed by myo-inositol-1(or 4)-monophosphatase: suhB (PspKH34_27520).
* D-Glucose => D-Glucose 6-phosphate. ATP + D-Glucose <=> ADP + D-Glucose 6-phosphate (R00299, EC 2.7.1.2). Catalysed by glucokinase: PspKH34_10840.
